Organism: Vibrio superstes NBRC 103154. Proteins placed by automatic annotation (unreviewed entries).

Sub-pathway: IMP from 5-formamido-1-(5-phospho-D-ribosyl)imidazole-4-carboxamide
Step 1 of 1: IMP cyclohydrolase (EC 3.5.4.10); phosphoribosylaminoimidazolecarboxamide formyltransferase (EC 2.1.2.3). Genes: purH (VSU01S_30070, A0A511QVZ8)
  IMP + H2O = 5-formamido-1-(5-phospho-D-ribosyl)imidazole-4-carboxamide [RHEA:18445]
  (6R)-10-formyltetrahydrofolate + 5-amino-1-(5-phospho-beta-D-ribosyl)imidazole-4-carboxamide = 5-formamido-1-(5-phospho-D-ribosyl)imidazole-4-carboxamide + (6S)-5,6,7,8-tetrahydrofolate [RHEA:22192]

Sub-pathway: N(1)-(5-phospho-D-ribosyl)glycinamide from 5-phospho-alpha-D-ribose 1-diphosphate
Step 1 of 2: amidophosphoribosyltransferase (EC 2.4.2.14). Genes: purF (VSU01S_22560, A0A511QRR3)
  5-phospho-beta-D-ribosylamine + L-glutamate + diphosphate = 5-phospho-alpha-D-ribose 1-diphosphate + L-glutamine + H2O [RHEA:14905]
Step 2 of 2: phosphoribosylamine--glycine ligase (EC 6.3.4.13). Genes: purD (VSU01S_30080, A0A511QTS9)
  5-phospho-beta-D-ribosylamine + glycine + ATP = N(1)-(5-phospho-beta-D-ribosyl)glycinamide + ADP + phosphate + H(+) [RHEA:17453]

Sub-pathway: N(2)-formyl-N(1)-(5-phospho-D-ribosyl)glycinamide from N(1)-(5-phospho-D-ribosyl)glycinamide (10-formyl THF route)
Step 1 of 1: phosphoribosylglycinamide formyltransferase 1 (EC 2.1.2.2). Genes: purN (VSU01S_08900, A0A511QMU2)
  N(1)-(5-phospho-beta-D-ribosyl)glycinamide + (6R)-10-formyltetrahydrofolate = N(2)-formyl-N(1)-(5-phospho-beta-D-ribosyl)glycinamide + (6S)-5,6,7,8-tetrahydrofolate + H(+) [RHEA:15053]

Sub-pathway: N(2)-formyl-N(1)-(5-phospho-D-ribosyl)glycinamide from N(1)-(5-phospho-D-ribosyl)glycinamide (formate route)
Step 1 of 1: phosphoribosylglycinamide formyltransferase 2 (EC 6.3.1.21). Genes: purT (VSU01S_29390, A0A511QTM4)
  N(1)-(5-phospho-beta-D-ribosyl)glycinamide + formate + ATP = N(2)-formyl-N(1)-(5-phospho-beta-D-ribosyl)glycinamide + ADP + phosphate + H(+) [RHEA:24829]

Sub-pathway: 5-amino-1-(5-phospho-D-ribosyl)imidazole from N(2)-formyl-N(1)-(5-phospho-D-ribosyl)glycinamide
Step 1 of 2: phosphoribosylformylglycinamidine synthase (EC 6.3.5.3). Genes: purL (VSU01S_09640, A0A511QN22)
  N(2)-formyl-N(1)-(5-phospho-beta-D-ribosyl)glycinamide + L-glutamine + ATP + H2O = 2-formamido-N(1)-(5-O-phospho-beta-D-ribosyl)acetamidine + L-glutamate + ADP + phosphate + H(+) [RHEA:17129]
Step 2 of 2: phosphoribosylformylglycinamidine cyclo-ligase (EC 6.3.3.1). Genes: purM (VSU01S_08890, A0A511QMU3)
  2-formamido-N(1)-(5-O-phospho-beta-D-ribosyl)acetamidine + ATP = 5-amino-1-(5-phospho-beta-D-ribosyl)imidazole + ADP + phosphate + H(+) [RHEA:23032]

Sub-pathway: 5-amino-1-(5-phospho-D-ribosyl)imidazole-4-carboxylate from 5-amino-1-(5-phospho-D-ribosyl)imidazole (N5-CAIR route)
Step 1 of 2: 5-(carboxyamino)imidazole ribonucleotide synthase (EC 6.3.4.18). Genes: purK (VSU01S_33740, A0A511QUU1)
  5-amino-1-(5-phospho-beta-D-ribosyl)imidazole + hydrogencarbonate + ATP = 5-carboxyamino-1-(5-phospho-D-ribosyl)imidazole + ADP + phosphate + 2 H(+) [RHEA:19317]
Step 2 of 2: 5-(carboxyamino)imidazole ribonucleotide mutase (EC 5.4.99.18). Genes: purE (VSU01S_33730, A0A511QUU5)
  5-carboxyamino-1-(5-phospho-D-ribosyl)imidazole + H(+) = 5-amino-1-(5-phospho-D-ribosyl)imidazole-4-carboxylate [RHEA:13193]

Sub-pathway: 5-amino-1-(5-phospho-D-ribosyl)imidazole-4-carboxamide from 5-amino-1-(5-phospho-D-ribosyl)imidazole-4-carboxylate
Step 1 of 2: phosphoribosylaminoimidazolesuccinocarboxamide synthase (EC 6.3.2.6). Genes: purC (VSU01S_37300, A0A511QVU4)
  5-amino-1-(5-phospho-D-ribosyl)imidazole-4-carboxylate + L-aspartate + ATP = (2S)-2-[5-amino-1-(5-phospho-beta-D-ribosyl)imidazole-4-carboxamido]succinate + ADP + phosphate + 2 H(+) [RHEA:22628]
Step 2 of 2: adenylosuccinate lyase (EC 4.3.2.2). Genes: VSU01S_27350 (A0A511QT18)
  (2S)-2-[5-amino-1-(5-phospho-beta-D-ribosyl)imidazole-4-carboxamido]succinate = 5-amino-1-(5-phospho-beta-D-ribosyl)imidazole-4-carboxamide + fumarate [RHEA:23920]
  N(6)-(1,2-dicarboxyethyl)-AMP = fumarate + AMP [RHEA:16853]

Sub-pathway: formate from 10-formyl-5,6,7,8-tetrahydrofolate
Step 1 of 1: formyltetrahydrofolate deformylase (EC 3.5.1.10). Genes: purU (VSU01S_07780, A0A511QMI4)
  (6R)-10-formyltetrahydrofolate + H2O = (6S)-5,6,7,8-tetrahydrofolate + formate + H(+) [RHEA:19833]

Pathway: IMP biosynthesis via de novo pathway (purine metabolism) in Vibrio superstes NBRC 103154.
